# Cell cycle organisation > cell cycle control > cyclin-dependent regulation > cyclin-dependent protein kinase complex

Organism: Elaeis guineensis
Source: MapMan bin assignment (PLAZA 5.0)

Cell cycle organisation > cell cycle control > cyclin-dependent regulation > cyclin-dependent protein kinase complex > catalytic component CDKA (3):
p5.00_sc00024_p0001, p5.00_sc00002_p0373, p5.00_sc00016_p0102

Cell cycle organisation > cell cycle control > cyclin-dependent regulation > cyclin-dependent protein kinase complex > catalytic component CDKB (4):
- p5.00_sc00080_p0021
- p5.00_sc00096_p0016
- p5.00_sc00003_p0354
- p5.00_sc00004_p0055

Cell cycle organisation > cell cycle control > cyclin-dependent regulation > cyclin-dependent protein kinase complex > catalytic component CDKD (1):
p5.00_sc00067_p0024

Cell cycle organisation > cell cycle control > cyclin-dependent regulation > cyclin-dependent protein kinase complex > catalytic component CDKE (1):
- p5.00_sc00048_p0032

Cell cycle organisation > cell cycle control > cyclin-dependent regulation > cyclin-dependent protein kinase complex > catalytic component CDKF (1):
- p5.00_sc00050_p0139

Cell cycle organisation > cell cycle control > cyclin-dependent regulation > cyclin-dependent protein kinase complex > scaffolding component CKS (1):
- p5.00_sc00441_p0004

Identifier: 13.1.1.2
Parent bin: Cell cycle organisation > cell cycle control > cyclin-dependent regulation
Child terms with annotated genes: Cell cycle organisation > cell cycle control > cyclin-dependent regulation > cyclin-dependent protein kinase complex > catalytic component CDKA (3); Cell cycle organisation > cell cycle control > cyclin-dependent regulation > cyclin-dependent protein kinase complex > catalytic component CDKB (4); Cell cycle organisation > cell cycle control > cyclin-dependent regulation > cyclin-dependent protein kinase complex > catalytic component CDKD (1); Cell cycle organisation > cell cycle control > cyclin-dependent regulation > cyclin-dependent protein kinase complex > catalytic component CDKE (1); Cell cycle organisation > cell cycle control > cyclin-dependent regulation > cyclin-dependent protein kinase complex > catalytic component CDKF (1); Cell cycle organisation > cell cycle control > cyclin-dependent regulation > cyclin-dependent protein kinase complex > scaffolding component CKS (1)
